RNA degradation - Corynebacterium pseudodiphtheriticum
KEGG pathway cpsp03018
Organism: Corynebacterium pseudodiphtheriticum (Prokaryotes > Bacteria > Actinomycetota > Corynebacterium)
Genes are placed on KEGG's reference pathway by orthology. The organism may not use every step.
Only part of this genome's gene assignments is listed here.
Class: Genetic Information Processing > Folding, sorting and degradation

Genes
- L9H27_06290: polyribonucleotide nucleotidyltransferase [K00962; EC 2.7.7.8]
- L9H27_10695: CCA tRNA nucleotidyltransferase [K00970; EC 2.7.7.19]
- eno (L9H27_03820): phosphopyruvate hydratase [K01689; EC 4.2.1.11]
- rho (L9H27_04345): transcription termination factor Rho [K03628]
- dnaK (L9H27_01460): molecular chaperone DnaK [K04043]
- groL (L9H27_01660): chaperonin GroEL [K04077; EC 5.6.1.7]
- groL (L9H27_08460): chaperonin GroEL [K04077; EC 5.6.1.7]
- L9H27_04195: DEAD/DEAH box helicase [K05592; EC 5.6.2.7]
- L9H27_02690: translation initiation factor IF-2 N-terminal domain-containing protein [K08300; EC 3.1.26.12]
- L9H27_06265: RNase J family beta-CASP ribonuclease [K12574; EC 3.1.-.-]
- ppk2 (L9H27_01670): polyphosphate kinase 2 [K22468; EC 2.7.4.34]
